Organism: Rhizobium album. Proteins placed by automatic annotation (unreviewed entries).

Sub-pathway: heme O from protoheme
Step 1 of 1: heme o synthase (EC 2.5.1.141). Genes: ctaB (DEM27_02380, A0A2U2DXM9)
  heme b + (2E,6E)-farnesyl diphosphate + H2O = Fe(II)-heme o + diphosphate [RHEA:28070]

Pathway: heme O biosynthesis (porphyrin-containing compound metabolism) in Rhizobium album.
